Pathway: Acarbose and validamycin biosynthesis - Rhizobium rhizogenes K84
KEGG pathway ara00525
Organism: Rhizobium rhizogenes K84 (Prokaryotes > Bacteria > Alphaproteobacteria > Rhizobium)
Projected from a reference pathway through KEGG orthologs, so not all of it need apply to this organism.
Class: Metabolism > Biosynthesis of other secondary metabolites

Reactions:
* D-Glucose 1-phosphate => dTDP-glucose. dTTP + D-Glucose 1-phosphate <=> Diphosphate + dTDP-glucose (R02328, EC 2.7.7.24). Catalysed by glucose-1-phosphate thymidylyltransferase: rfbA (Arad_4835).
* dTDP-glucose => dTDP-4-oxo-6-deoxy-D-glucose. dTDP-glucose <=> dTDP-4-oxo-6-deoxy-D-glucose + H2O (R06513, EC 4.2.1.46). Catalysed by dTDP-glucose 4,6-dehydratase: rfbB (Arad_4837).

Compounds on the reference map, across all species:
D-Glucose 1-phosphate; dTDP-glucose; dTDP-4-amino-4,6-dideoxy-D-glucose; Acarbose; dTDP-4-oxo-6-deoxy-D-glucose; Validamycin A; 2-epi-5-epi-Valiolone; 2-epi-5-epi-Valiolone 7-phosphate; 5-epi-Valiolone 7-phosphate; 5-epi-Valiolone; 2-Keto-5-epi-valiolone; Valienone; Valienone 7-phosphate; Salbostatin; Cetoniacytone A; Validoxylamine A; alpha-D-Sedoheptulopyranose 7-phosphate; Acarbose 7IV-phosphate; 5-epi-Valiolol 7-phosphate; 1-epi-Valienol 7-phosphate; 1,7-Diphospho-1-epi-valienol; NDP-1-epi-valienol 7-phosphate; dTDP-acarviose-7-phosphate; 1-epi-Valienol 1-phosphate; NDP-1-epi-valienol; Salbostatin 6'-phosphate; Validamine 7-phosphate; Validone 7-phosphate; Validoxylamine A 7'-phosphate; 2-Amino-5-epi-valiolone; 2-Aminovalienone; Cetoniacytone B; Validamycin B; Valienol 1-phosphate; GDP-valienol; Valienol 7-phosphate

Related pathways:
* Pentose phosphate pathway; Amino sugar and nucleotide sugar metabolism
